Pyruvate metabolism in Lactobacillus sp.
Subsystem of Lactobacillus sp. N15.MGS-260 (Tjmoutinho/Lactobacillus), a genome-scale metabolic model of Lactobacillus sp.. It holds 6 reactions and 7 genes.
The model file names no subsystems; reactions are grouped by the subsystem or pathway that their identifiers have in BiGG, VMH, KEGG or MetaCyc, so a group may be only a fragment of its pathway.

- Phosphate + Oxaloacetate + H+ <-> H2O + CO2 + Phosphoenolpyruvate in the cytosol. phosphate:oxaloacetate carboxy-lyase (adding phosphate;phosphoenolpyruvate-forming) (EC 4.1.1.31), encoded by 1637506_._3_._peg_._299.
- ATP + Phosphate + Pyruvate <-> PPi + AMP + Phosphoenolpyruvate + 2 H+ in the cytosol. ATP:pyruvate,phosphate phosphotransferase (EC 2.7.9.1), encoded by 1637506_._3_._peg_._1367.
- 2 Cytochrome c3+ + L-Lactate <-> Pyruvate + 2 H+ + 2 Cytochrome c2+ in the cytosol. (S)-Lactate:ferricytochrome-c 2-oxidoreductase (EC 1.1.2.3), encoded by 1637506_._3_._peg_._806 or 1637506_._3_._peg_._913.
- L-Lactate <-> Formate + Acetaldehyde in the cytosol. (S)-lactate acetaldehyde-lyase (formate-forming) (EC 4.1.2.36), encoded by 1637506_._3_._peg_._516.
- H2O + (R)-S-Lactoylglutathione -> GSH + H+ + D-Lactate in the cytosol. (R)-S-Lactoylglutathione hydrolase (EC 3.1.2.6), encoded by 1637506_._3_._peg_._524.
- (R)-S-Lactoylglutathione <-> GSH + 2-Oxopropanal in the cytosol. (R)-S-Lactoylglutathione methylglyoxal-lyase (isomerizing) (EC 4.4.1.5), encoded by 1637506_._3_._peg_._401.

Genes: 1637506_._3_._peg_._299, 1637506_._3_._peg_._806, 1637506_._3_._peg_._913, 1637506_._3_._peg_._1367, 1637506_._3_._peg_._516, 1637506_._3_._peg_._524, 1637506_._3_._peg_._401